Organism: [Ruminococcus] lactaris ATCC 29176. Proteins placed by automatic annotation (unreviewed entries).

Sub-pathway: GMP from XMP (L-Gln route)
Step 1 of 1: GMP synthase (glutamine-hydrolyzing) (EC 6.3.5.2). Genes: guaA (RUMLAC_01451, B5CPQ7)
  XMP + L-glutamine + ATP + H2O = GMP + L-glutamate + AMP + diphosphate + 2 H(+) [RHEA:11680]

Pathway: GMP biosynthesis (purine metabolism) in [Ruminococcus] lactaris ATCC 29176.
